A KEGG organism pathway
Organism: Alicyclobacillus acidocaldarius subsp. acidocaldarius DSM 446 (Prokaryotes > Bacteria > Bacilli > Alicyclobacillus)
Genes are placed on KEGG's reference pathway by orthology. The organism may not use every step.

Reactions:
Squalene <=> Diploptene (R07322, EC 5.4.99.17). Catalysed by squalene-hopene/tetraprenyl-beta-curcumene cyclase: Aaci_2443.
Squalene => Diplopterol. Squalene + H2O <=> Diplopterol (R07323, EC 4.2.1.129). Catalysed by squalene-hopene/tetraprenyl-beta-curcumene cyclase: Aaci_2443.

Compounds on the reference map, across all species:
trans,trans-Farnesyl diphosphate; Squalene; (S)-2,3-Epoxysqualene; (2E,6E)-Farnesol; Pentalenene; Trichodiene; Aristolochene; (2Z,6E)-Farnesol; Presqualene diphosphate; 2-trans,6-trans-Farnesal; PR-toxin; Nivalenol; Tetrahymanol; Diplopterol; Diploptene; delta-Cadinene; Gossypol; alpha-Amyrin; beta-Amyrin; Lupeol; Taraxerol; Costunolide; Capsidiol; beta-Caryophyllene; alpha-Farnesene; beta-Farnesene; Germacrene B; Humulene; Longifolene; Nerolidol; beta-Selinene; Solavetivone; Vetispiradiene; Amorpha-4,11-diene; (+)-Germacrene A; (-)-Germacrene D; (1E,4S,5E,7R)-Germacra-1(10),5-dien-11-ol; (+)-epi-Isozizaene; Geosmin; (S)-beta-Bisabolene; gamma-Bisabolene; gamma-Humulene; (+)-Valencene; (5S)-Albaflavenol; Albaflavenone; (5R)-Albaflavenol; 8-epi-Cedrol; Germacra-1(10),4,11(13)-trien-12-ol; Germacrene A acid; 5-Epiaristolochene; Solavetivol; 24-Hydroxy-beta-amyrin; (+)-alpha-Santalene; (+)-alpha-Barbatene; (+)-delta-Selinene; (3R,6E)-Nerolidol; Germacrene C; (E)-gamma-Bisabolene; (E)-alpha-Bisabolene; (S)-beta-Macrocarpene; cis-Muurola-3,5-diene; Patchoulol; Isomultiflorenol; Cucurbitadienol; Protostadienol; Arabidiol; Dammarenediol-II; Thalianol; Germanicol; Dammara-20,24-diene; Camelliol C; Lupan-3beta,20-diol; (+)-beta-Chamigrene; Parkeol; Pentalen-13-al; (+)-beta-Caryophyllene; (+)-Caryolan-1-ol; 7-epi-alpha-Selinene; 5-epi-alpha-Selinene; Avermitilol; Achilleol B; alpha-seco-Amyrin; Marneral; beta-seco-Amyrin; Tirucalla-7,24-dien-3beta-ol; Baruol; (E)-2-epi-beta-Caryophyllene; (+)-epi-alpha-Bisabolol; (+)-Thujopsene

This pathway is Sesquiterpenoid and triterpenoid biosynthesis - Alicyclobacillus acidocaldarius subsp. acidocaldarius DSM 446.
KEGG pathway aac00909
Class: Metabolism > Metabolism of terpenoids and polyketides

Sesquiterpenoids (C15 terpenoids) are a group of terpenoids consisting of three isoprene units. They are derive from farnesyl diphosphate (FPP) and can be cyclized to produce various skeletal structures. Sesquiterpenoid biosynthesis begins with the loss of diphosphate from FPP under the action of sesquiterpene synthesis enzymes, generating an allylic cation that is highly susceptible to intramolecular attacks. Cyclization of the farnesyl cation may take place onto either of the remaining double bonds with the result that 6-, 10-, or 11-membered rings may be formed. Many sesquiterpenoids have been isolated from plants, fungi, marine organisms, and Streptomyces species. This map shows a few examples of acyclic and cyclic sesquiterpenoids.

Related pathways:
Terpenoid backbone biosynthesis
